Flagellar assembly - Halomonas piscis
KEGG pathway hpis02040
Organism: Halomonas piscis (Prokaryotes > Bacteria > other Gammaproteobacteria > Halomonas)
Projected from a reference pathway through KEGG orthologs, so not all of it need apply to this organism.
Class: Cellular Processes > Cell motility

Genes
  rpoD (P1P91_04320): RNA polymerase sigma factor RpoD [K03086]
  P1P91_06890: RNA polymerase factor sigma-54 [K03092]
